Hexose metabolism in Arachis duranensis

Class: Carbohydrate metabolism. Proteins placed by automatic annotation (unreviewed entries).

Member: aldose 1-epimerase (EC 5.1.3.3). Genes: LOC107471733 (A0A6P4BRI8), LOC107471199 (A0A6P4C751), LOC107486735 (A0A6P4D7Y6), LOC107490633 (A0A6P4DML8)
  alpha-D-glucose = beta-D-glucose [RHEA:10264]
Member: hexokinase (EC 2.7.1.1). Genes: LOC107478574 (A0A6P4CMN3), LOC107470731 (A0A6P5MXI5)
  a D-hexose + ATP = a D-hexose 6-phosphate + ADP + H(+) [RHEA:22740]
  D-fructose + ATP = D-fructose 6-phosphate + ADP + H(+) [RHEA:16125]
Other members. Genes: LOC107464089 (A0A6P4BIZ8), LOC107488388 (A0A6P4D9T1), LOC107490326 (A0A6P4DG87), LOC107493256 (A0A6P4DKK7), LOC107482710 (A0A6P5MLV9)
